Organism: Shimwellia blattae DSM 4481 = NBRC 105725. Proteins placed by automatic annotation (unreviewed entries).

Sub-pathway: D-glycero-alpha-D-manno-heptose 7-phosphate and D-glycero-beta-D-manno-heptose 7-phosphate from sedoheptulose 7-phosphate
Step 1 of 1: D-sedoheptulose-7-phosphate isomerase (EC 5.3.1.28). Genes: lpcA (EBL_c31340, I2BCE9)
  2 D-sedoheptulose 7-phosphate = D-glycero-alpha-D-manno-heptose 7-phosphate + D-glycero-beta-D-manno-heptose 7-phosphate [RHEA:27489]

Pathway: D-glycero-D-manno-heptose 7-phosphate biosynthesis (carbohydrate biosynthesis) in Shimwellia blattae DSM 4481 = NBRC 105725.
